RNA polymerase in Pseudopuniceibacterium antarcticum HQ09

Genome GCF_014899185.1 (Alphaproteobacteria); 6 of 16 orthologous groups present.

- RpoA, DNA-directed RNA polymerase, alpha subunit/40 kD subunit (COG0202): F3W81_RS19770 (WP_193081226.1, 338 aa)
- RpoB, DNA-directed RNA polymerase, beta subunit/140 kD subunit (COG0085): F3W81_RS19595 (WP_193081192.1, 1378 aa)
- RpoC, DNA-directed RNA polymerase, beta' subunit/160 kD subunit (COG0086): F3W81_RS19600 (WP_193081194.1, 1413 aa)
- RpoD, DNA-directed RNA polymerase, sigma subunit (sigma70/sigma32) (COG0568): F3W81_RS01345 (WP_193081848.1, 298 aa), F3W81_RS07755 (WP_193083036.1, 660 aa), F3W81_RS10635 (WP_193079146.1, 292 aa)
- RpoE, DNA-directed RNA polymerase specialized sigma subunit, sigma24 family (COG1595): F3W81_RS00535 (WP_193081629.1, 184 aa), F3W81_RS00545 (WP_193081633.1, 270 aa), F3W81_RS07545 (WP_319022300.1, 238 aa), F3W81_RS08195 (WP_193083115.1, 197 aa), F3W81_RS10470 (WP_264298865.1, 127 aa), F3W81_RS16365 (WP_319022267.1, 187 aa)
- RpoZ, DNA-directed RNA polymerase, subunit K/omega (COG1758): F3W81_RS13780 (WP_193079710.1, 118 aa)
Not found in this genome: RpoE (COG3343), RpoEps (COG5503), RpoF (COG1460), RpoN (COG1508), FliA (COG1191), RPB5 (COG2012), RPB7 (COG1095), RPB9 (COG1594), RPB11 (COG1761), RPC10 (COG1996)
